L-methionine biosynthesis via de novo pathway in Meloidogyne hapla

Class: Amino-acid biosynthesis. Proteins placed by automatic annotation (unreviewed entries).

Other members. Genes: A0A1I8B649
